Organism: Natronococcus amylolyticus DSM 10524. Proteins placed by automatic annotation (unreviewed entries).

Sub-pathway: N-formimidoyl-L-glutamate from L-histidine
Step 1 of 3: histidine ammonia-lyase (EC 4.3.1.3). Genes: C491_18524 (L9WYR2)
  L-histidine = trans-urocanate + NH4(+) [RHEA:21232]
Step 2 of 3: urocanate hydratase (EC 4.2.1.49). Genes: hutU (C491_18504, L9WZM0)
  4-imidazolone-5-propanoate = trans-urocanate + H2O [RHEA:13101]
Step 3 of 3: imidazolonepropionase (EC 3.5.2.7). Genes: hutI (C491_18514, L9X217)
  4-imidazolone-5-propanoate + H2O = N-formimidoyl-L-glutamate [RHEA:23660]

Pathway: L-histidine degradation into L-glutamate (amino-acid degradation) in Natronococcus amylolyticus DSM 10524.
